AGORA2 Anaerobaculum hydrogeniformans OS1 ATCC BAA 1850: Pyrimidine catabolism
Organism: Anaerobaculum hydrogeniformans OS1 ATCC BAA 1850
8 reactions and 5 genes.

1. Cytosine Deaminase (CSND), EC 3.5.4.1
   cytosine + H2O + H+ -> Ammonium + uracil  (cytosol)
   Genes: 592015.5.peg.90

2. Pyrimidine-Nucleoside Phosphorylase (Uracil) (PYNP2r), EC 2.4.2.2, 2.4.2.3
   phosphate + Uridine <-> alpha-D-Ribose 1-phosphate + uracil  (cytosol)
   Genes: 592015.5.peg.1422

3. pyrimidine nucleoside phosphorylase cytosine (PYNP1r), EC 2.4.2.2
   cytosine + alpha-D-Ribose 1-phosphate <-> Cytidine + phosphate  (cytosol)
   Genes: 592015.5.peg.1422

4. Cytidine Deaminase (CYTD), EC 3.5.4.5
   Cytidine + H2O + H+ -> Ammonium + Uridine  (cytosol)
   Genes: 592015.5.peg.1446

5. Deoxycytidine Deaminase (DCYTD), EC 3.5.4.5
   Deoxycytidine + H2O + H+ -> Deoxyuridine + Ammonium  (cytosol)
   Genes: 592015.5.peg.1446

6. DUTP Diphosphatase (DUTPDP), EC 3.6.1.-, 3.6.1.23, 3.6.1.9
   dUTP + H2O -> dUMP + H+ + Diphosphate  (cytosol)
   Genes: 592015.5.peg.964

7. 5-Nucleotidase (dUMP) (NTD1), EC 3.1.3.5, 3.1.3.89
   dUMP + H2O -> Deoxyuridine + phosphate  (cytosol)
   Genes: 592015.5.peg.1363

8. 5-Methylcytosine aminohydrolase (MCSNAH1r), EC 3.5.4.1
   5-Methylcytosine + H2O + H+ -> Ammonium + Thymine  (cytosol)
   Genes: 592015.5.peg.90

Genes: 592015.5.peg.90, 592015.5.peg.1446, 592015.5.peg.964, 592015.5.peg.1363, 592015.5.peg.1422